L-isoleucine biosynthesis in Melghirimyces algeriensis

Class: Amino-acid biosynthesis. Proteins placed by automatic annotation (unreviewed entries).

Sub-pathway: 2-oxobutanoate from L-threonine
Step 1 of 1: threonine ammonia-lyase (EC 4.3.1.19). Genes: ilvA (SAMN06264849_102150, A0A521BK28)
  L-threonine = 2-oxobutanoate + NH4(+) [RHEA:22108]

Sub-pathway: L-isoleucine from 2-oxobutanoate
Step 1 of 4: acetolactate synthase (EC 2.2.1.6). Genes: SAMN06264849_101168 (A0A521AJ32), SAMN06264849_101169 (A0A521AJ75)
  2 pyruvate + H(+) = (2S)-2-acetolactate + CO2 [RHEA:25249]
Step 2 of 4: ketol-acid reductoisomerase (NADP(+)) (EC 1.1.1.86); ketol-acid reductoisomerase [NAD(P)(+)] (EC 1.1.1.383). Genes: ilvC (SAMN06264849_101170, A0A521AJ77)
  (2R)-2,3-dihydroxy-3-methylbutanoate + NADP(+) = (2S)-2-acetolactate + NADPH + H(+) [RHEA:22068]
  (2R,3R)-2,3-dihydroxy-3-methylpentanoate + NADP(+) = (S)-2-ethyl-2-hydroxy-3-oxobutanoate + NADPH + H(+) [RHEA:13493]
Step 3 of 4: dihydroxy-acid dehydratase (EC 4.2.1.9). Genes: ilvD (SAMN06264849_101167, A0A521AIZ4)
  (2R)-2,3-dihydroxy-3-methylbutanoate = 3-methyl-2-oxobutanoate + H2O [RHEA:24809]
  (2R,3R)-2,3-dihydroxy-3-methylpentanoate = (S)-3-methyl-2-oxopentanoate + H2O [RHEA:27694]
Step 4 of 4: branched-chain-amino-acid transaminase (EC 2.6.1.42). Genes: ilvE (SAMN06264849_101328, A0A521AT84)
  L-isoleucine + 2-oxoglutarate = (S)-3-methyl-2-oxopentanoate + L-glutamate [RHEA:24801]
  L-leucine + 2-oxoglutarate = 4-methyl-2-oxopentanoate + L-glutamate [RHEA:18321]
  L-valine + 2-oxoglutarate = 3-methyl-2-oxobutanoate + L-glutamate [RHEA:24813]
